Organism: Lawsonella clevelandensis X1698, genome GCF_001281505.1 (Actinomycetota); 6 of 11 orthologous groups of one pathway present.

- ThiC, 4-amino-2-methyl-5-hydroxymethylpyrimidine (HMP) synthase ThiC (COG0422; EC 4.1.99.17): AL705_RS03505 (WP_053961828.1, 595 aa)
- ThiD, Hydroxymethylpyrimidine/phosphomethylpyrimidine kinase (COG0351; EC 2.7.1.49;EC 2.7.4.7): AL705_RS06650 (WP_053962345.1, 262 aa), AL705_RS08065 (WP_053962577.1, 281 aa)
- ThiS, Sulfur carrier protein ThiS (COG2104): AL705_RS03525 (WP_053961830.1, 66 aa)
- ThiE, Thiamine monophosphate synthase (COG0352; EC 2.5.1.3): AL705_RS03535 (WP_053961832.1, 252 aa)
- ThiG, Thiazole synthase ThiGH, ThiG subunit (COG2022; EC 2.8.1.10): AL705_RS03520 (WP_082345362.1, 287 aa)
- ThiL, Thiamine monophosphate kinase (COG0611; EC 2.7.4.16): AL705_RS01310 (WP_053961476.1, 379 aa)
Not found in this genome: ThiI (COG0301), ThiH (COG1060), ThiM (COG2145), ThiN (COG1564), ThiR (COG1992)

Pathway or system: Thiamine biosynthesis.
